Fatty acid biosynthesis in Panthera pardus
Subsystem of 9691 (GEMsforTrophicLevels), a genome-scale metabolic model of Panthera pardus. It holds 75 reactions and 25 genes.

1. HMR_0709, EC 3.1.2.2, 3.1.2.22
   H2O + palmitoyl-CoA -> CoA + H+ + palmitate  (peroxisome)
   Genes: PPT1 or LOC109270058 or ACOT7 or PPT2 or EGFL8 or LOC109253800 or ACOT4 or ACOT6
   Evidence: PMID 10092594, 6151837

2. HMR_2172, EC 3.1.2.14, 3.1.2.21
   dodecanoyl-[ACP] + H2O -> [ACP] + H+ + lauric acid  (cytosol)
   Genes: FASN

3. HMR_2150, EC 2.3.1.85
   [ACP] + acetyl-CoA -> acetyl-[ACP] + CoA  (cytosol)
   Genes: FASN
   Evidence: PMID 11750882, 4452359, 6137188, 7567999, 7834997, 8962082

4. HMR_2151, EC 2.3.1.85, 2.3.1.39
   [ACP] + malonyl-CoA -> CoA + malonyl-[ACP]  (cytosol)
   Genes: MCAT or FASN
   Evidence: PMID 11750882, 12882974, 4452359, 6137188, 7567999, 7834997, 8962082

5. 3-Oxoacyl-Acp Synthase, Mitochondrial Polyunsaturated Fatty Acid Biosynthesis (r1313), EC 2.3.1.85
   H+ + hexadecanoyl-[ACP] + malonyl-[ACP] -> [ACP] + CO2 + 3-Oxostearoyl-ACP  (cytosol)
   Genes: OXSM
   Evidence: PMID 11750882, 4452359, 6137188, 7567999, 7834997, 8962082

6. Fatty Acid Synthase Polyunsaturated Fatty Acid Biosynthesis (r1314), EC 2.3.1.85
   H+ + NADPH + 3-Oxostearoyl-ACP -> NADP+ + 3-Hydroxystearoyl-ACP  (cytosol)
   Genes: FASN
   Evidence: PMID 11750882, 4452359, 6137188, 7567999, 7834997, 8962082

7. Fatty Acid Synthase Polyunsaturated Fatty Acid Biosynthesis (r1315), EC 2.3.1.85
   3-Hydroxystearoyl-ACP -> H2O + (2E)-Octadecenoyl-ACP  (cytosol)
   Genes: FASN
   Evidence: PMID 7567999

8. Fatty Acid Synthase Polyunsaturated Fatty Acid Biosynthesis (r1316), EC 2.3.1.85
   H+ + NADPH + (2E)-Octadecenoyl-ACP -> NADP+ + Stearoyl-ACP  (cytosol)
   Genes: FASN
   Evidence: PMID 7567999

9. HMR_2177, EC 3.1.2.14, 2.3.1.85
   H2O + tetradecanoyl-[ACP] -> [ACP] + H+ + myristic acid  (cytosol)
   Genes: FASN

10. HMR_2182, EC 3.1.2.14, 2.3.1.85
   H2O + hexadecanoyl-[ACP] -> [ACP] + H+ + palmitate  (cytosol)
   Genes: FASN
   Evidence: PMID 7567999

11. Fas180 (FAS180), EC 2.7.1.91
   3 H+ + malonyl-CoA + 2 NADPH + palmitate -> CO2 + CoA + H2O + 2 NADP+ + stearate  (cytosol)
   Evidence: PMID 22041191

12. HMR_2248, EC 3.1.2.14, 2.3.1.85
   H2O + tridecanoyl-[ACP] -> [ACP] + H+ + tridecylic acid  (cytosol)
   Genes: FASN

13. HMR_2253, EC 3.1.2.14, 2.3.1.85
   H2O + pentadecanoyl-[ACP] -> [ACP] + H+ + pentadecylic acid  (cytosol)
   Genes: FASN

14. HMR_2258, EC 3.1.2.14, 2.3.1.85
   H2O + heptadecanoyl-[ACP] -> [ACP] + H+ + margaric acid  (cytosol)
   Genes: FASN

15. Fatty Acyl Coenzyme A Desaturase (N-C18:2CoA -> N-C18:3CoA) (DESAT18_10), EC 1.14.19.1
   H+ + linolenoyl-CoA + NADH + O2 -> (6Z,9Z,12Z,15Z)-octadecatetraenoyl-CoA + 2 H2O + NAD+  (cytosol)
   Genes: FADS2

16. Fatty-Acyl Coenzyme A Elongation (N-C20:4CoA) (FAEL184), EC 2.3.1.86
   (6Z,9Z,12Z,15Z)-octadecatetraenoyl-CoA + 5 H+ + malonyl-CoA + 4 NADPH + O2 -> (8Z,11Z,14Z,17Z)-eicosatetraenoyl-CoA + CO2 + CoA + 3 H2O + 4 NADP+  (cytosol)
   Genes: ELOVL5 or ELOVL4 or ELOVL6 or ELOVL2
   Evidence: PMID 11138005, 15189125

17. Fatty Acyl Coenzyme A Desaturase (N-C20:4CoA -> N-C20:5CoA) (DESAT20_2), EC 1.14.19.1
   (8Z,11Z,14Z,17Z)-eicosatetraenoyl-CoA + H+ + NADH + O2 -> (5Z,8Z,11Z,14Z,17Z)-eicosapentaenoyl-CoA + 2 H2O + NAD+  (cytosol)
   Genes: FADS1

18. Fatty-Acyl Coenzyme A Elongation (N-C20:5CoA) (FAEL205), EC 2.3.1.86
   (5Z,8Z,11Z,14Z,17Z)-eicosapentaenoyl-CoA + 5 H+ + malonyl-CoA + 4 NADPH + O2 -> (7Z,10Z,13Z,16Z,19Z)-docosapentaenoyl-CoA + CO2 + CoA + 3 H2O + 4 NADP+  (cytosol)
   Genes: ELOVL5 or ELOVL4 or ELOVL6 or ELOVL2
   Evidence: PMID 11138005, 15189125

19. Fatty Acyl Coenzyme A Desaturase (N-C18:2CoA -> N-C18:3CoA) (DESAT18_9), EC 1.14.99.25
   H+ + linoleoyl-CoA + NADH + O2 -> gamma-linolenoyl-CoA + 2 H2O + NAD+  (cytosol)
   Genes: FADS2 or FADS1

20. Fatty-Acyl Coenzyme A Elongation (N-C18:3CoA) (FAEL183), EC 2.3.1.86
   gamma-linolenoyl-CoA + 5 H+ + malonyl-CoA + 4 NADPH + O2 -> CO2 + CoA + dihomo-gamma-linolenoyl-CoA + 3 H2O + 4 NADP+  (cytosol)
   Genes: ELOVL5 or ELOVL4 or ELOVL6 or ELOVL2
   Evidence: PMID 11138005, 15189125

21. Fatty Acyl Coenzyme A Desaturase (N-C20:3CoA -> N-C20:4CoA) (DESAT20_1), EC 1.14.19.1
   dihomo-gamma-linolenoyl-CoA + H+ + NADH + O2 -> arachidonyl-CoA + 2 H2O + NAD+  (cytosol)
   Genes: FADS1

22. Fatty-Acyl Coenzyme A Elongation (N-C20:4CoA) (FAEL204), EC 2.3.1.86
   arachidonyl-CoA + 5 H+ + malonyl-CoA + 4 NADPH + O2 -> (7Z,10Z,13Z,16Z)-docosatetraenoyl-CoA + CO2 + CoA + 3 H2O + 4 NADP+  (cytosol)
   Genes: ELOVL5 or ELOVL4 or ELOVL6 or ELOVL2
   Evidence: PMID 11138005, 15189125

23. Fatty Acyl Coenzyme A Desaturase (N-C22:4CoA -> N-C22:5CoA) (DESAT22_1p), EC 1.14.19.1
   H+ + NADH + O2 + (7Z,10Z,13Z,16Z)-docosatetraenoyl-CoA -> (4Z,7Z,10Z,13Z,16Z)-docosapentaenoyl-CoA + 2 H2O + NAD+  (peroxisome)

24. Fatty Acyl Coenzyme A Desaturase (N-C22:5CoA -> N-C22:6CoA) (DESAT22_2p), EC 1.14.19.1
   H+ + NADH + O2 + (7Z,10Z,13Z,16Z,19Z)-docosapentaenoyl-CoA -> (4Z,7Z,10Z,13Z,16Z,19Z)-docosahexaenoyl-CoA + 2 H2O + NAD+  (peroxisome)

25. Fatty Acyl Coenzyme A Synthase (N-C8:0CoA), Lumped Reaction (FAS80COA_L), EC 2.3.1.86
   acetyl-CoA + 9 H+ + 3 malonyl-CoA + 6 NADPH -> 3 CO2 + 3 CoA + 3 H2O + 6 NADP+ + octanoyl-CoA  (cytosol)
   Genes: FASN
   Evidence: PMID 11756679, 15507492, 2669958

26. Fatty Acyl Coenzyme A Synthase (N-C10:0CoA) (FAS100COA), EC 2.3.1.86
   3 H+ + malonyl-CoA + 2 NADPH + octanoyl-CoA -> CO2 + CoA + decanoyl-CoA + H2O + 2 NADP+  (cytosol)
   Evidence: PMID 11756679, 15507492, 2669958

27. Fatty-Acyl Coenzyme A Synthase (N-C12:0CoA) (FAS120COA), EC 2.3.1.86
   decanoyl-CoA + 3 H+ + malonyl-CoA + 2 NADPH -> CO2 + CoA + H2O + lauroyl-CoA + 2 NADP+  (cytosol)
   Evidence: PMID 11756679, 15507492

28. Fatty-Acyl Coenzyme A Synthase (N-C14:0CoA) (FAS140COA), EC 2.3.1.86
   3 H+ + lauroyl-CoA + malonyl-CoA + 2 NADPH -> CO2 + CoA + H2O + myristoyl-CoA + 2 NADP+  (cytosol)
   Evidence: PMID 11756679, 15507492, 2669958

29. Fatty-Acyl Coenzyme A Synthase (N-C16:0CoA) (FAS160COA), EC 2.3.1.86
   3 H+ + malonyl-CoA + myristoyl-CoA + 2 NADPH -> CO2 + CoA + H2O + 2 NADP+ + palmitoyl-CoA  (cytosol)
   Evidence: PMID 11756679, 15507492, 2669958

30. Palmitoyl Coenzyme A Desaturase (N-C16:0CoA -> N-C16:1CoA) (DESAT16_2), EC 1.14.19.1
   H+ + NADH + O2 + palmitoyl-CoA -> 2 H2O + NAD+ + palmitoleoyl-CoA  (cytosol)
   Genes: SCD
   Evidence: PMID 14967823

31. RE3241 (RE3241C), EC 2.3.1.16
   H+ + malonyl-CoA + palmitoleoyl-CoA -> CO2 + CoA + 3-Oxo-Cis-9-Octadecenoyl Coenzyme A  (cytosol)
   Genes: ELOVL5 or ELOVL4 or ELOVL6 or ELOVL2
   Evidence: PMID 10970790

32. RE3242 (RE3242C), EC 2.3.1.16
   H+ + NADPH + 3-Oxo-Cis-9-Octadecenoyl Coenzyme A <-> NADP+ + 3(S)-Hydroxy-Cis-9-Octadecenoyl Coenzyme A  (cytosol)
   Evidence: PMID 10970790

33. RE3243 (RE3243C), EC 4.2.1.17
   3(S)-Hydroxy-Cis-9-Octadecenoyl Coenzyme A <-> H2O + Trans,Cis-2,9-Octadecadienoyl Coenzyme A  (cytosol)
   Evidence: PMID 10970790, 11567032, 2114179

34. RE3244 (RE3244C), EC 5.1.99.4
   H+ + NADPH + Trans,Cis-2,9-Octadecadienoyl Coenzyme A <-> NADP+ + oleoyl-CoA  (cytosol)
   Evidence: PMID 10970790

35. Fatty Acyl Coenzyme A Desaturase (N-C18:1CoA -> N-C18:2CoA) (DESAT18_6), EC 1.14.99.25
   H+ + NADH + O2 + oleoyl-CoA -> (6Z,9Z)-octadecadienoyl-CoA + 2 H2O + NAD+  (cytosol)
   Genes: FADS2

36. Fatty-Acyl Coenzyme A Synthase (N-C18:0CoA) (FAS180COA), EC 2.3.1.86
   3 H+ + malonyl-CoA + 2 NADPH + palmitoyl-CoA -> CO2 + CoA + H2O + 2 NADP+ + stearoyl-CoA  (cytosol)
   Evidence: PMID 11756679, 15507492, 2669958

37. Stearoyl Coenzyme A Desaturase (N-C18:0CoA -> N-C18:1CoA) (DESAT18_3), EC 1.14.19.1
   H+ + NADH + O2 + stearoyl-CoA -> 2 H2O + NAD+ + oleoyl-CoA  (cytosol)
   Genes: SCD
   Evidence: PMID 14967823

38. Stearoyl Coenzyme A Desaturase (N-C18:0CoA -> N-C18:1CoA) (DESAT18_4), EC 1.14.19.1
   H+ + NADH + O2 + stearoyl-CoA -> 2 H2O + NAD+ + 11-Octadecenoyl Coenzyme A  (cytosol)
   Genes: SCD
   Evidence: PMID 14967823

39. Fatty Acyl Coenzyme A Desaturase (N-C18:1CoA -> N-C18:2CoA) (DESAT18_7), EC 1.14.19.1
   H+ + NADH + O2 + 11-Octadecenoyl Coenzyme A -> (6Z,9Z)-octadecadienoyl-CoA + 2 H2O + NAD+  (cytosol)
   Genes: FADS2

40. Stearoyl Coenzyme A Desaturase (N-C18:0CoA -> N-C18:1CoA) (DESAT18_5), EC 1.14.19.1
   H+ + NADH + O2 + stearoyl-CoA -> (2E)-octadecenoyl-CoA + 2 H2O + NAD+  (cytosol)
   Genes: SCD
   Evidence: PMID 14967823

41. Fatty Acyl Coenzyme A Desaturase (N-C18:1CoA -> N-C18:2CoA) (DESAT18_8), EC 1.14.99.25
   (2E)-octadecenoyl-CoA + H+ + NADH + O2 -> (6Z,9Z)-octadecadienoyl-CoA + 2 H2O + NAD+  (cytosol)
   Genes: FADS2

42. Desaturation of Myristic Acid to 9-Tetradecenoic Acid (DESAT14_9), EC 1.14.19.1
   H+ + myristoyl-CoA + NADH + O2 -> 2 H2O + NAD+ + Tetradecenoyl Coenzyme A (N-C14:1)  (cytosol)
   Genes: FADS2

43. B-Ketoacyl Synthetase (Palmitate, N-C16:0) (KAS8), EC 2.3.1.85
   acetyl-CoA + 20 H+ + 7 malonyl-CoA + 14 NADPH -> 7 CO2 + 8 CoA + 6 H2O + 14 NADP+ + palmitate  (cytosol)
   Evidence: PMID 11756679, 15507492, 2669958

44. (3R)-3-Hydroxytetradecanoyl-[Acyl-Carrier-Protein]:NADP+ Oxidoreductase Fatty Acid Biosynthesis (r0701), EC 2.3.1.85
   HMA + NADP+ -> 3-oxotetradecanoyl-[ACP] + H+ + NADPH  (cytosol)
   Genes: FASN
   Evidence: PMID 11750882, 4452359, 6137188, 7567999, 7834997, 8962082

45. Palmitoyl Coenzyme A Hydrolase (RE0344M), EC 3.1.2.2
   H2O + stearoyl-CoA <-> CoA + H+ + stearate  (mitochondria)
   Genes: ACOT7 or LOC109253800
   Evidence: PMID 10092594, 10578051, 16103133, 16940157, 9153233

46. Palmitoyl Coenzyme A Hydrolase (RE0344X), EC 3.1.2.2
   H2O + stearoyl-CoA <-> CoA + H+ + stearate  (peroxisome)
   Genes: LOC109270058 or ACOT8 or ACOT4
   Evidence: PMID 10092594, 10578051, 16103133, 16940157, 9153233

47. RE0569 (RE0569E)
   H+ + malonyl-CoA + eicosanoyl-CoA -> CO2 + CoA + 3-oxodocosanoyl-CoA  (extracellular)
   Genes: LOXL2
   Evidence: PMID 10479480

48. RE0572 (RE0572N), EC 1.3.1.93
   H+ + NADPH + (2E)-docosenoyl-CoA <-> NADP+ + docosanoyl-CoA  (nucleus)
   Genes: CINP
   Evidence: PMID 10479480

49. RE0573 (RE0573N), EC 2.3.1.199
   H+ + docosanoyl-CoA + malonyl-CoA -> CoA + CO2 + 3-oxotetracosanoyl-CoA  (nucleus)
   Genes: HIRIP3
   Evidence: PMID 10479480

50. Palmitoyl Coenzyme A Hydrolase (RE0577M), EC 3.1.2.2
   eicosanoyl-CoA + H2O <-> CoA + H+ + eicosanoate  (mitochondria)
   Genes: ACOT7 or LOC109253800
   Evidence: PMID 10092594, 10578051, 16103133, 16940157, 9153233

51. Palmitoyl Coenzyme A Hydrolase (RE0577X), EC 3.1.2.2
   eicosanoyl-CoA + H2O <-> CoA + H+ + eicosanoate  (peroxisome)
   Genes: LOC109270058 or ACOT8 or ACOT4
   Evidence: PMID 10092594, 10578051, 16103133, 16940157, 9153233

52. Palmitoyl Coenzyme A Hydrolase (RE0578M), EC 3.1.2.2
   docosanoyl-CoA + H2O <-> CoA + H+ + behenic acid  (mitochondria)
   Genes: ACOT7 or LOC109253800
   Evidence: PMID 10092594, 10578051, 16103133, 16940157, 9153233

53. Palmitoyl Coenzyme A Hydrolase (RE0578X), EC 3.1.2.2
   docosanoyl-CoA + H2O <-> CoA + H+ + behenic acid  (peroxisome)
   Genes: LOC109270058 or ACOT8 or ACOT4
   Evidence: PMID 10092594, 10578051, 16103133, 16940157, 9153233

54. Palmitoyl Coenzyme A Hydrolase (RE0579M), EC 3.1.2.2
   H2O + tetracosanoyl-CoA <-> CoA + H+ + lignocerate  (mitochondria)
   Genes: ACOT7 or LOC109253800
   Evidence: PMID 10092594, 10578051, 16103133, 16940157, 9153233

55. Palmitoyl Coenzyme A Hydrolase (RE0579X), EC 3.1.2.2
   H2O + tetracosanoyl-CoA <-> CoA + H+ + lignocerate  (peroxisome)
   Genes: LOC109270058 or ACOT8 or ACOT4
   Evidence: PMID 10092594, 10578051, 16103133, 16940157, 9153233

56. RE0580 (RE0580L), EC 3.1.2.2
   H+ + palmitoyl-CoA + malonyl-CoA -> CoA + CO2 + 3-oxooctadecanoyl-CoA  (lysosome)
   Genes: ENSPPRG00000004973 or CTSA
   Evidence: PMID 10479480

57. RE0580 (RE0580R), EC 3.1.2.2
   H+ + malonyl-CoA + palmitoyl-CoA -> CO2 + CoA + 3-oxooctadecanoyl-CoA  (endoplasmic reticulum)
   Genes: ELOVL5 or ELOVL6 or ELOVL1 or ELOVL2
   Evidence: PMID 10479480

58. RE0581 (RE0581R), EC 2.7.4.9
   H+ + NADPH + 3-oxooctadecanoyl-CoA <-> NADP+ + 3-hydroxyoctadecanoyl-CoA  (endoplasmic reticulum)
   Genes: ELOVL1
   Evidence: PMID 10479480

59. RE0582 (RE0582N), EC 2.7.4.9
   3-hydroxyoctadecanoyl-CoA <-> H2O + (2E)-octadecenoyl-CoA  (nucleus)
   Genes: HIRIP3
   Evidence: PMID 10479480

60. RE3241 (RE3241R), EC 2.3.1.16
   H+ + malonyl-CoA + palmitoleoyl-CoA -> CO2 + CoA + 3-Oxo-Cis-9-Octadecenoyl Coenzyme A  (endoplasmic reticulum)
   Genes: ELOVL5 or ELOVL6 or ELOVL1 or ELOVL2
   Evidence: PMID 10970790

61. RE3242 (RE3242R), EC 4.2.1.17
   H+ + NADPH + 3-Oxo-Cis-9-Octadecenoyl Coenzyme A <-> NADP+ + 3(S)-Hydroxy-Cis-9-Octadecenoyl Coenzyme A  (endoplasmic reticulum)
   Genes: ELOVL1
   Evidence: PMID 10970790

62. RE3243 (RE3243R), EC 4.2.1.17
   3(S)-Hydroxy-Cis-9-Octadecenoyl Coenzyme A <-> H2O + Trans,Cis-2,9-Octadecadienoyl Coenzyme A  (endoplasmic reticulum)
   Genes: ELOVL1
   Evidence: PMID 10970790, 11567032, 2114179

63. RE3244 (RE3244R)
   H+ + NADPH + Trans,Cis-2,9-Octadecadienoyl Coenzyme A <-> NADP+ + oleoyl-CoA  (endoplasmic reticulum)
   Genes: ELOVL1
   Evidence: PMID 10970790

64. RE3224 (RE3224R)
   H+ + malonyl-CoA + oleoyl-CoA -> CO2 + CoA + 3-oxo-11-cis-eicosenoyl-CoA  (endoplasmic reticulum)
   Genes: ELOVL5 or ELOVL6 or ELOVL1 or ELOVL2
   Evidence: PMID 10970790

65. RE3227 (RE3227R)
   H+ + NADPH + 3-oxo-11-cis-eicosenoyl-CoA <-> NADP+ + 3(S)-hydroxy-11-cis-eicosenoyl-CoA  (endoplasmic reticulum)
   Genes: ELOVL1
   Evidence: PMID 10970790

66. RE3228 (RE3228R)
   3(S)-hydroxy-11-cis-eicosenoyl-CoA <-> H2O + trans,cis-2,11-eicosadienoyl-CoA  (endoplasmic reticulum)
   Genes: ELOVL1
   Evidence: PMID 10970790

67. RE3229 (RE3229R)
   H+ + NADPH + trans,cis-2,11-eicosadienoyl-CoA <-> (11Z)-eicosenoyl-CoA + NADP+  (endoplasmic reticulum)
   Genes: ELOVL1
   Evidence: PMID 10970790

68. RE3225 (RE3225R)
   (11Z)-eicosenoyl-CoA + H+ + malonyl-CoA -> CO2 + CoA + 3-oxo-13cis-docosenoyl-CoA  (endoplasmic reticulum)
   Genes: ELOVL5 or ELOVL6 or ELOVL1 or ELOVL2
   Evidence: PMID 10970790

69. RE3230 (RE3230R)
   H+ + NADPH + 3-oxo-13cis-docosenoyl-CoA <-> NADP+ + 3(S)-hydroxy-13-cis-docosenoyl-CoA  (endoplasmic reticulum)
   Genes: ELOVL1
   Evidence: PMID 10970790

70. RE3231 (RE3231R)
   3(S)-hydroxy-13-cis-docosenoyl-CoA <-> H2O + trans,cis-2,13-docosadienoyl-CoA  (endoplasmic reticulum)
   Genes: ELOVL1
   Evidence: PMID 10970790

71. RE3232 (RE3232R)
   H+ + NADPH + trans,cis-2,13-docosadienoyl-CoA <-> (13Z)-docosenoyl-CoA + NADP+  (endoplasmic reticulum)
   Genes: ELOVL1
   Evidence: PMID 10970790

72. RE3226 (RE3226R)
   (13Z)-docosenoyl-CoA + H+ + malonyl-CoA -> CO2 + CoA + 3-oxo-cis-15-tetracosaenoyl-CoA  (endoplasmic reticulum)
   Genes: ELOVL5 or ELOVL6 or ELOVL1 or ELOVL2
   Evidence: PMID 10970790

73. RE3234 (RE3234R), EC 1.1.1.35
   H+ + NADPH + 3-oxo-cis-15-tetracosaenoyl-CoA <-> NADP+ + 3(S)-hydroxy-cis-15-tetracosaenoyl-CoA  (endoplasmic reticulum)
   Genes: ELOVL1
   Evidence: PMID 10970790

74. RE3235 (RE3235R), EC 1.1.1.35
   3(S)-hydroxy-cis-15-tetracosaenoyl-CoA <-> H2O + trans,cis-2,15-tetracosadienoyl-CoA  (endoplasmic reticulum)
   Genes: ELOVL1
   Evidence: PMID 10970790

75. RE3236 (RE3236R)
   H+ + NADPH + trans,cis-2,15-tetracosadienoyl-CoA <-> (15Z)-tetracosenoyl-CoA + NADP+  (endoplasmic reticulum)
   Genes: ELOVL1
   Evidence: PMID 10970790